Steroid degradation - Mycolicibacterium gadium
KEGG pathway mgad00984
Organism: Mycolicibacterium gadium (Prokaryotes > Bacteria > Actinomycetota > Mycolicibacterium)
Projected from a reference pathway through KEGG orthologs, so not all of it need apply to this organism.
Class: Metabolism > Xenobiotics biodegradation and metabolism

## Reactions
- Cholesterol => Cholest-4-en-3-one. Cholesterol + Oxygen <=> Cholest-4-en-3-one + Hydrogen peroxide (R01459, EC 1.1.3.6). Catalysed by cholesterol oxidase: MGAD_19070, MGAD_26560.
- Cholest-4-en-3-one => Delta4-Dafachronic acid. Cholest-4-en-3-one + 6 Reduced ferredoxin + 6 H+ + 3 Oxygen <=> Delta4-Dafachronic acid + 6 Oxidized ferredoxin + 4 H2O (R11357, EC 1.14.15.29). Catalysed by cholest-4-en-3-one 26-monooxygenase: MGAD_08800, MGAD_22900, MGAD_36130, MGAD_37260.
- Androstenedione => Androsta-1,4-diene-3,17-dione. Androstenedione + Acceptor <=> Androsta-1,4-diene-3,17-dione + Reduced acceptor (R09884, EC 1.3.99.4). Catalysed by 3-oxosteroid 1-dehydrogenase: MGAD_00930, MGAD_06670, MGAD_21490, ksdD (MGAD_37090), MGAD_56270.
- Androsta-1,4-diene-3,17-dione => 9alpha-Hydroxyandrosta-1,4-diene-3,17-dione. Androsta-1,4-diene-3,17-dione + 2 Reduced ferredoxin + 2 H+ + Oxygen <=> 9alpha-Hydroxyandrosta-1,4-diene-3,17-dione + 2 Oxidized ferredoxin + H2O (R09860, EC 1.14.15.30). Catalysed by 3-ketosteroid 9alpha-monooxygenase subunit A: MGAD_00940, MGAD_19550, MGAD_20060, MGAD_30280, kshA (MGAD_36970); 3-ketosteroid 9alpha-monooxygenase subunit B: kshB (MGAD_37710), MGAD_56920.
- 3-Hydroxy-9,10-secoandrosta-1,3,5(10)-triene-9,17-dione => 3,4-Dihydroxy-9,10-secoandrosta-1,3,5(10)-triene-9,17-dione. 3-Hydroxy-9,10-secoandrosta-1,3,5(10)-triene-9,17-dione + Reduced FMN + Oxygen <=> 3,4-Dihydroxy-9,10-secoandrosta-1,3,5(10)-triene-9,17-dione + FMN + H2O (R09819, EC 1.14.14.12). Catalysed by 3-hydroxy-9,10-secoandrosta-1,3,5(10)-triene-9,17-dione monooxygenase: MGAD_01110, MGAD_23620, MGAD_37700, MGAD_57970, MGAD_57980; 3-hydroxy-9,10-secoandrosta-1,3,5(10)-triene-9,17-dione monooxygenase reductase component: MGAD_37670.
- 3,4-Dihydroxy-9,10-secoandrosta-1,3,5(10)-triene-9,17-dione => 3-Hydroxy-5,9,17-trioxo-4,5:9,10-disecoandrosta-1(10),2-dien-4-oate. 3,4-Dihydroxy-9,10-secoandrosta-1,3,5(10)-triene-9,17-dione + Oxygen <=> 3-Hydroxy-5,9,17-trioxo-4,5:9,10-disecoandrosta-1(10),2-dien-4-oate (R04597, EC 1.13.11.25). Catalysed by 3,4-dihydroxy-9,10-secoandrosta-1,3,5(10)-triene-9,17-dione 4,5-dioxygenase: MGAD_01100, MGAD_37680.
- 3-Hydroxy-5,9,17-trioxo-4,5:9,10-disecoandrosta-1(10),2-dien-4-oate => 3-[(3aS,4S,7aS)-7a-Methyl-1,5-dioxo-octahydro-1H-inden-4-yl]propanoate. 3-Hydroxy-5,9,17-trioxo-4,5:9,10-disecoandrosta-1(10),2-dien-4-oate + H2O <=> 3-[(3aS,4S,7aS)-7a-Methyl-1,5-dioxo-octahydro-1H-inden-4-yl]propanoate + (2Z,4Z)-2-Hydroxyhexa-2,4-dienoate (R09883, EC 3.7.1.17). Catalysed by 4,5:9,10-diseco-3-hydroxy-5,9,17-trioxoandrosta-1(10),2-diene-4-oate hydrolase: MGAD_37690.
- 3-[(3aS,4S,7aS)-7a-Methyl-1,5-dioxo-octahydro-1H-inden-4-yl]propanoate => 3-[(3aS,4S,7aS)-7a-Methyl-1,5-dioxo-octahydro-1H-inden-4-yl]propanoyl-CoA. ATP + 3-[(3aS,4S,7aS)-7a-Methyl-1,5-dioxo-octahydro-1H-inden-4-yl]propanoate + CoA <=> AMP + Diphosphate + 3-[(3aS,4S,7aS)-7a-Methyl-1,5-dioxo-octahydro-1H-inden-4-yl]propanoyl-CoA (R10769, EC 6.2.1.41). Catalysed by HIP---CoA ligase: fadD3 (MGAD_37450), MGAD_57520.
- 3-[(3aS,4S,7aS)-7a-Methyl-1,5-dioxo-octahydro-1H-inden-4-yl]propanoyl-CoA <=> 3-[(3aS,4S,5R,7aS)-5-Hydroxy-7a-methyl-1-oxooctahydro-1H-inden-4-yl]propanoyl-CoA (R13475, EC 1.1.-.-). Catalysed by hydroxylacyl dehydrogenase: MGAD_37430.
- 3-[(3aS,4S,5R,7aS)-5-Hydroxy-7a-methyl-1-oxooctahydro-1H-inden-4-yl]propanoyl-CoA => (2E)-3-[(3aS,4S,5R,7aS)-5-Hydroxy-7a-methyl-1-oxooctahydro-1H-inden-4-yl]prop-2-enoyl-CoA. 3-[(3aS,4S,5R,7aS)-5-Hydroxy-7a-methyl-1-oxooctahydro-1H-inden-4-yl]propanoyl-CoA + Acceptor <=> (2E)-3-[(3aS,4S,5R,7aS)-5-Hydroxy-7a-methyl-1-oxooctahydro-1H-inden-4-yl]prop-2-enoyl-CoA + Reduced acceptor (R13476, EC 1.3.99.-). Catalysed by 5OH-HIP-CoA dehydrogenase: MGAD_37480; 5OH-HIP-CoA dehydrogenase: MGAD_37440.
- (2E)-3-[(3aS,4S,5R,7aS)-5-Hydroxy-7a-methyl-1-oxooctahydro-1H-inden-4-yl]prop-2-enoyl-CoA => 3-[(3aS,4S,5R,7aS)-5-Hydroxy-7a-methyl-1-oxooctahydro-1H-inden-4-yl]-3-hydroxypropanoyl-CoA. (2E)-3-[(3aS,4S,5R,7aS)-5-Hydroxy-7a-methyl-1-oxooctahydro-1H-inden-4-yl]prop-2-enoyl-CoA + H2O <=> 3-[(3aS,4S,5R,7aS)-5-Hydroxy-7a-methyl-1-oxooctahydro-1H-inden-4-yl]-3-hydroxypropanoyl-CoA (R13477, EC 4.2.1.-). Catalysed by enoyl-CoA hydratase: MGAD_19940, MGAD_21010.
- 3-[(3aS,4S,5R,7aS)-5-Hydroxy-7a-methyl-1-oxooctahydro-1H-inden-4-yl]-3-hydroxypropanoyl-CoA <=> 3-[(3aS,4S,5R,7aS)-5-Hydroxy-7a-methyl-1-oxooctahydro-1H-inden-4-yl]-3-oxopropanoyl-CoA (R13478). Catalysed by 3-hydroxyl acyl-CoA dehydrogenase: MGAD_37320.
- 3-[(3aS,4S,5R,7aS)-5-Hydroxy-7a-methyl-1-oxooctahydro-1H-inden-4-yl]-3-oxopropanoyl-CoA => Acetyl-CoA + (3aS,4S,5R,7aS)-5-Hydroxy-7a-methyl-1-oxooctahydro-1H-indene-4-carboxyl-CoA. 3-[(3aS,4S,5R,7aS)-5-Hydroxy-7a-methyl-1-oxooctahydro-1H-inden-4-yl]-3-oxopropanoyl-CoA + CoA <=> (3aS,4S,5R,7aS)-5-Hydroxy-7a-methyl-1-oxooctahydro-1H-indene-4-carboxyl-CoA + Acetyl-CoA (R13479, EC 2.3.1.16). Catalysed by acetyl-CoA acyltransferase: MGAD_13150, ltp1_1 (MGAD_30140), ltp1_2 (MGAD_31530), fadA5 (MGAD_37270), fadA6 (MGAD_37410), MGAD_52880, MGAD_56700.
- (3aS,4S,5R,7aS)-5-Hydroxy-7a-methyl-1-oxooctahydro-1H-indene-4-carboxyl-CoA <=> (7aS)-7a-Methyl-1,5-dioxo-2,3,5,6,7,7a-hexahydro-1H-indene-4-carboxyl-CoA (R13480). Catalysed by hydroxylacyl dehydrogenase: MGAD_37430; acyl-CoA dehydrogenase: MGAD_37370.
- (7aS)-7a-Methyl-1,5-dioxo-2,3,5,6,7,7a-hexahydro-1H-indene-4-carboxyl-CoA => (3R)-2-(2-carboxyethyl)-3-methyl-6-oxocyclohex-1-ene-1-carboxyl-CoA. (7aS)-7a-Methyl-1,5-dioxo-2,3,5,6,7,7a-hexahydro-1H-indene-4-carboxyl-CoA + H2O <=> (3R)-2-(2-carboxyethyl)-3-methyl-6-oxocyclohex-1-ene-1-carboxyl-CoA (R13481, EC 4.1.-.-). Catalysed by HIEC-CoA hydrolase: MGAD_37340.
- (3R)-2-(2-carboxyethyl)-3-methyl-6-oxocyclohex-1-ene-1-carboxyl-CoA => 9-Carboxy-6-methyl-3,7-dioxononanoyl-CoA. (3R)-2-(2-carboxyethyl)-3-methyl-6-oxocyclohex-1-ene-1-carboxyl-CoA + H2O <=> 9-Carboxy-6-methyl-3,7-dioxononanoyl-CoA (R13482, EC 4.1.-.-). Catalysed by COCHEA-CoA hydrolase alpha subunit: MGAD_37350; COCHEA-CoA hydrolase beta subunit: MGAD_37360.
- 9-Carboxy-6-methyl-3,7-dioxononanoyl-CoA => Acetyl-CoA + 7-Carboxy-4-methyl-5-oxoheptanoyl-CoA. 9-Carboxy-6-methyl-3,7-dioxononanoyl-CoA + CoA <=> 7-Carboxy-4-methyl-5-oxoheptanoyl-CoA + Acetyl-CoA (R13483, EC 2.3.1.16). Catalysed by acetyl-CoA acyltransferase: MGAD_13150, ltp1_1, ltp1_2, fadA5, fadA6, MGAD_52880, MGAD_56700.
- 7-Carboxy-4-methyl-5-oxoheptanoyl-CoA => (2E)-7-Carboxy-4-methyl-5-oxohept-2-enoyl-CoA. 7-Carboxy-4-methyl-5-oxoheptanoyl-CoA + Acceptor <=> (2E)-7-Carboxy-4-methyl-5-oxohept-2-enoyl-CoA + Reduced acceptor (R13484, EC 1.3.99.-). Catalysed by acyl-CoA dehydrogenase: MGAD_37460; acyl-CoA dehydrogenase: MGAD_37470.
- (2E)-7-Carboxy-4-methyl-5-oxohept-2-enoyl-CoA => 7-Carboxy-3-hydroxy-4-methyl-5-oxoheptanoyl-CoA. (2E)-7-Carboxy-4-methyl-5-oxohept-2-enoyl-CoA + H2O <=> 7-Carboxy-3-hydroxy-4-methyl-5-oxoheptanoyl-CoA (R13485, EC 4.2.1.-). Catalysed by enoyl-CoA hydratase: echA13_1 (MGAD_20570), MGAD_36600, MGAD_56550, echA13_2 (MGAD_58740).
- Delta4-Dafachronic acid => (25S)-3-Oxocholest-4-en-26-oyl-CoA. ATP + Delta4-Dafachronic acid + CoA <=> AMP + Diphosphate + (25S)-3-Oxocholest-4-en-26-oyl-CoA (R10770, EC 6.2.1.42). Catalysed by 3-oxocholest-4-en-26-oate---CoA ligase: MGAD_19580, MGAD_19730, MGAD_36840.
- (25S)-3-Oxocholest-4-en-26-oyl-CoA => 3-Oxocholest-4,24-dien-26-oyl-CoA. (25S)-3-Oxocholest-4-en-26-oyl-CoA + Acceptor <=> 3-Oxocholest-4,24-dien-26-oyl-CoA + Reduced acceptor (R13463, EC 1.3.99.-). Catalysed by 3-oxocholest-4-en-26-oyl-CoA dehydrogenase alpha subunit: fadE26 (MGAD_21060), MGAD_22970, MGAD_36780; 3-oxocholest-4-en-26-oyl-CoA dehydrogenase beta subunit: MGAD_21090, MGAD_36790.
- Cholest-4-en-3-one => (25R)-3-Oxocholest-4-en-26-oate. Cholest-4-en-3-one + 6 Reduced [2Fe-2S] ferredoxin + 3 Oxygen <=> (25R)-3-Oxocholest-4-en-26-oate + 6 Oxidized [2Fe-2S] ferredoxin + 4 H2O (R11361, EC 1.14.15.28). Catalysed by cholest-4-en-3-one 26-monooxygenase: cyp142 (MGAD_36860).
- (25R)-3-Oxocholest-4-en-26-oate => (25R)-3-Oxocholest-4-en-26-oyl-CoA. (25R)-3-Oxocholest-4-en-26-oate + ATP + CoA <=> (25R)-3-Oxocholest-4-en-26-oyl-CoA + AMP + Diphosphate (R13461, EC 6.2.1.42). Catalysed by 3-oxocholest-4-en-26-oate---CoA ligase: MGAD_19580, MGAD_19730, MGAD_36840.
- (25R)-3-Oxocholest-4-en-26-oyl-CoA <=> (25S)-3-Oxocholest-4-en-26-oyl-CoA (R13462, EC 5.1.99.4). Catalysed by alpha-methylacyl-CoA racemase: far (MGAD_35150), MGAD_52980.
- Cholesterol => Cholest-4-en-3-one. Cholesterol + NAD+ <=> Cholest-4-en-3-one + NADH + H+ (R09920, EC 1.1.1.145, 5.3.3.1). Catalysed by 3beta-hydroxy-Delta5-steroid dehydrogenase / steroid Delta-isomerase: MGAD_52480.
- 5-Androstene-3,17-dione <=> Androstenedione (R09955, EC 5.3.3.1). Catalysed by steroid Delta-isomerase: MGAD_29810, MGAD_36270, MGAD_36930.
- 3,24-Dioxocholest-4-en-26-oyl-CoA => Propanoyl-CoA + 3-Oxochol-4-en-24-oyl-CoA. 3,24-Dioxocholest-4-en-26-oyl-CoA + CoA <=> 3-Oxochol-4-en-24-oyl-CoA + Propanoyl-CoA (R13467, EC 2.3.1.16). Catalysed by acetyl-CoA acyltransferase: MGAD_13150, ltp1_1, ltp1_2, fadA5, fadA6, MGAD_52880, MGAD_56700.
- 3-Oxochol-4-en-24-oyl-CoA => 3-Oxochol-4,22-dien-24-oyl-CoA. 3-Oxochol-4-en-24-oyl-CoA + Acceptor <=> 3-Oxochol-4,22-dien-24-oyl-CoA + Reduced acceptor (R13468, EC 1.3.99.-). Catalysed by 3-oxochol-4-en-24-oyl-CoA dehydrogenase: MGAD_37740.
- 3-Oxochol-4,22-dien-24-oyl-CoA => (22S)-Hydroxy-3-oxochol-4-en-24-oyl-CoA. 3-Oxochol-4,22-dien-24-oyl-CoA + H2O <=> (22S)-Hydroxy-3-oxochol-4-en-24-oyl-CoA (R13469). Catalysed by 3-oxochol-4,22-dien-24-oyl-CoA hydratase (S-form): MGAD_37100.
- (22S)-Hydroxy-3-oxochol-4-en-24-oyl-CoA => 3,22-Dioxochol-4-en-24-oyl-CoA. (22S)-Hydroxy-3-oxochol-4-en-24-oyl-CoA + NAD+ <=> 3,22-Dioxochol-4-en-24-oyl-CoA + NADH + H+ (R13470, EC 1.1.1.-). Catalysed by (22S)-hydroxy-3-oxochol-4-en-24-oyl-CoA dehydrogenase: fabG_5 (MGAD_36760).
- 3,22-Dioxochol-4-en-24-oyl-CoA => Acetyl-CoA + 3-Oxopregnene-20-carboxyl-CoA. 3,22-Dioxochol-4-en-24-oyl-CoA + CoA <=> 3-Oxopregnene-20-carboxyl-CoA + Acetyl-CoA (R13471, EC 2.3.1.16). Catalysed by acetyl-CoA acyltransferase: MGAD_13150, ltp1_1, ltp1_2, fadA5, fadA6, MGAD_52880, MGAD_56700.
- 3-Oxopregnene-20-carboxyl-CoA => 3-Oxo-4,17-pregnadiene-20-carboxyl-CoA. 3-Oxopregnene-20-carboxyl-CoA + Acceptor <=> 3-Oxo-4,17-pregnadiene-20-carboxyl-CoA + Reduced acceptor (R13472). Catalysed by 3-oxo-4-pregnene-20-carboxyl-CoA dehydrogenase alpha subunit: MGAD_37250; 3-oxo-4-pregnene-20-carboxyl-CoA dehydrogenase beta subunit: fadE29 (MGAD_37240).
- 3-Oxo-4,17-pregnadiene-20-carboxyl-CoA => 17-Hydroxy-3-oxo-4-pregnene-20-carboxyl-CoA. 3-Oxo-4,17-pregnadiene-20-carboxyl-CoA + H2O <=> 17-Hydroxy-3-oxo-4-pregnene-20-carboxyl-CoA (R13473, EC 4.2.1.-). Catalysed by 3-oxo-4,17-pregnadiene-20-carboxyl-CoA hydratase alpha subunit: MGAD_37230; 3-oxo-4,17-pregnadiene-20-carboxyl-CoA hydratase beta subunit: MGAD_37220.
- 17-Hydroxy-3-oxo-4-pregnene-20-carboxyl-CoA => Propanoyl-CoA + Androstenedione. 17-Hydroxy-3-oxo-4-pregnene-20-carboxyl-CoA <=> Androstenedione + Propanoyl-CoA (R13474, EC 4.1.3.-). Catalysed by 17-hydroxy-3-oxo-4-pregnene-20-carboxyl-CoA lyase: ltp2 (MGAD_37210).

## Compounds on the reference map, across all species
Pyruvate; Acetyl-CoA; Succinyl-CoA; Propanoyl-CoA; Cholesterol; Androstenedione; Propanal; Testosterone; Cholest-4-en-3-one; 5alpha-Androstane-3,17-dione; Dehydroepiandrosterone; 3,4-Dihydroxy-9,10-secoandrosta-1,3,5(10)-triene-9,17-dione; 3-Hydroxy-5,9,17-trioxo-4,5:9,10-disecoandrosta-1(10),2-dien-4-oate; 4-Hydroxy-2-oxohexanoic acid; Epiandrosterone; 2-Hydroxy-cis-hex-2,4-dienoate; 9alpha-Hydroxyandrosta-1,4-diene-3,17-dione; 3-Hydroxy-9,10-secoandrosta-1,3,5(10)-triene-9,17-dione; Androsta-1,4-diene-3,17-dione; 3-[(3aS,4S,7aS)-7a-Methyl-1,5-dioxo-octahydro-1H-inden-4-yl]propanoate; 5-Androstene-3,17-dione; 3-[(3aS,4S,7aS)-7a-Methyl-1,5-dioxo-octahydro-1H-inden-4-yl]propanoyl-CoA; (25R)-3-Oxocholest-4-en-26-oate; (25S)-3-Oxocholest-4-en-26-oyl-CoA; Delta4-Dafachronic acid; 3-Oxochol-4-en-24-oyl-CoA; 3-[(3aS,4S,5R,7aS)-5-Hydroxy-7a-methyl-1-oxooctahydro-1H-inden-4-yl]propanoyl-CoA; (2E)-3-[(3aS,4S,5R,7aS)-5-Hydroxy-7a-methyl-1-oxooctahydro-1H-inden-4-yl]prop-2-enoyl-CoA; 3-[(3aS,4S,5R,7aS)-5-Hydroxy-7a-methyl-1-oxooctahydro-1H-inden-4-yl]-3-hydroxypropanoyl-CoA; 3-[(3aS,4S,5R,7aS)-5-Hydroxy-7a-methyl-1-oxooctahydro-1H-inden-4-yl]-3-oxopropanoyl-CoA; (3aS,4S,5R,7aS)-5-Hydroxy-7a-methyl-1-oxooctahydro-1H-indene-4-carboxyl-CoA; (7aS)-7a-Methyl-1,5-dioxo-2,3,5,6,7,7a-hexahydro-1H-indene-4-carboxyl-CoA; 3-Oxocholest-4,24-dien-26-oyl-CoA; (25R)-3-Oxocholest-4-en-26-oyl-CoA; 24-Hydroxy-3-oxocholest-4-en-26-oyl-CoA; 3,24-Dioxocholest-4-en-26-oyl-CoA; 3-Oxochol-4,22-dien-24-oyl-CoA; (22S)-Hydroxy-3-oxochol-4-en-24-oyl-CoA; 3,22-Dioxochol-4-en-24-oyl-CoA; 3-Oxopregnene-20-carboxyl-CoA; 3-Oxo-4,17-pregnadiene-20-carboxyl-CoA; 17-Hydroxy-3-oxo-4-pregnene-20-carboxyl-CoA; (3R)-2-(2-carboxyethyl)-3-methyl-6-oxocyclohex-1-ene-1-carboxyl-CoA; 9-Carboxy-6-methyl-3,7-dioxononanoyl-CoA; 7-Carboxy-4-methyl-5-oxoheptanoyl-CoA; (2E)-7-Carboxy-4-methyl-5-oxohept-2-enoyl-CoA; 7-Carboxy-3-hydroxy-4-methyl-5-oxoheptanoyl-CoA; 7-Carboxy-4-methyl-3,5-dioxoheptanoyl-CoA; 5-Carboxy-2-methyl-3-oxopentanoyl-CoA

## Related pathways
- Glycolysis / Gluconeogenesis; Citrate cycle (TCA cycle); Steroid biosynthesis; Propanoate metabolism
